Protein homeostasis > ubiquitin-proteasome system > N-degron pathways > Pro/N-degron pathway > GID ubiquitination complex > component GID7
Miscanthus sinensis, MapMan bin assignment (PLAZA 5.0)

Identifier: 19.2.1.3.1.7
Parent bin: Protein homeostasis > ubiquitin-proteasome system > N-degron pathways > Pro/N-degron pathway > GID ubiquitination complex

Genes assigned to this bin (4):
Misin01G208000, Misin02G205100, Misin07G183800, MisinT037000
